Metapseudomonas otitidis BC12

Carbohydrate-active enzymes of this genome, by CAZy family (locus or protein name [GenBank protein]).
Taxonomy ID: 319939
Lineage: cellular organisms; Bacteria; Pseudomonadati; Pseudomonadota; Gammaproteobacteria; Pseudomonadales; Pseudomonadaceae; Metapseudomonas
Glycoside Hydrolases (GH) in 24 proteins; GlycosylTransferases (GT) in 35 proteins; Polysaccharide Lyases (PL) in 5 proteins; Carbohydrate Esterases (CE) in 2 proteins; Auxiliary Activitys (AA) in 2 proteins; Carbohydrate-Binding Modules (CBM) in 14 proteins

GH3
  NRL37_08700 (NagZ) [WAF87519.1]
GH13
  NRL37_14560 [WAF83339.1]
  NRL37_11775 (TreS) [WAF88091.1]
  NRL37_15810 [WAF88602.1]
GH17
  NRL37_20085 [WAF84377.1]
GH17+GT2
  NRL37_21715 [WAF84684.1]
GH19
  NRL37_04890 [WAF86807.1]
  NRL37_20640 [WAF84482.1]
GH23
  NRL37_08620 [WAF87503.1]
  NRL37_09140 [WAF87605.1]
  NRL37_22335 (MltF) [WAF84804.1]
  NRL37_16585 [WAF83719.1]
GH23+CBM50+CBM50+CBM50
  NRL37_18375 [WAF84061.1]
GH50
  NRL37_07260 [WAF88540.1]
GH73
  NRL37_18235 (FlgJ) [WAF84035.1]
GH77
  NRL37_14555 (MalQ) [WAF83338.1]
GH102
  NRL37_16700 [WAF83740.1]
GH103
  NRL37_04595 [WAF86753.1]
  NRL37_04565 (MltB) [WAF86747.1]
GHnc
  NRL37_20150 (MltG) [WAF84390.1]
  NRL37_04570 [WAF86748.1]
GT2
  NRL37_12745 [WAF88271.1]
  NRL37_25800 [WAF85457.1]
  NRL37_18160 [WAF84020.1]
  NRL37_22820 (Alg8) [WAF84896.1]
  NRL37_09980 [WAF87754.1]
  NRL37_19180 [WAF84202.1]
GT4
  NRL37_19185 [WAF84203.1]
  NRL37_25605 [WAF85418.1]
  NRL37_26495 [WAF85587.1]
  NRL37_26515 [WAF85591.1]
  NRL37_23185 [WAF84967.1]
  NRL37_25620 [WAF85421.1]
  NRL37_25655 [WAF85428.1]
  NRL37_04445 [WAF86725.1]
  NRL37_26500 [WAF85588.1]
  NRL37_19400 [WAF84244.1]
GT5
  NRL37_14545 (GlgA) [WAF83336.1]
GT9
  NRL37_24350 [WAF85181.1]
  NRL37_25665 (WaaF) [WAF85430.1]
  NRL37_25660 (WaaC) [WAF85429.1]
GT19
  NRL37_21590 (LpxB) [WAF84659.1]
GT28
  NRL37_06210 (MurG) [WAF87052.1]
GT30
  NRL37_25530 (WaaA) [WAF85403.1]
GT35
  NRL37_15780 [WAF83570.1]
GT51
  NRL37_25940 [WAF88672.1]
  NRL37_03765 (PbpC) [WAF88507.1]
  NRL37_01805 (MtgA) [WAF86222.1]
  NRL37_23845 (MrcB) [WAF85087.1]
GT104
  NRL37_16320 (EarP) [WAF83668.1]
GT119
  NRL37_04560 (RodA) [WAF88512.1]
  NRL37_06205 (FtsW) [WAF87051.1]
GT121
  NRL37_25590 [WAF85415.1]
GTnc
  NRL37_19205 [WAF84207.1]
  NRL37_18200 (PseG) [WAF84028.1]
PL5
  NRL37_22850 [WAF84902.1]
  NRL37_12705 [WAF88264.1]
PL7
  NRL37_09415 [WAF87657.1]
  NRL37_09430 [WAF87660.1]
  NRL37_02130 [WAF86283.1]
CE4
  NRL37_17770 (PuuE) [WAF83945.1]
CE11
  NRL37_06240 (LpxC) [WAF87058.1]
AA10+CBM73
  NRL37_13200 (GbpA) [WAF88352.1]
  NRL37_13195 (GbpA) [WAF88351.1]
CBM13
  NRL37_06620 [WAF88534.1]
CBM32+CBM5+CBM5
  NRL37_09020 [WAF87581.1]
CBM48+GH13
  NRL37_14550 (TreZ) [WAF83337.1]
  NRL37_14570 (GlgX) [WAF83341.1]
  NRL37_15800 (GlgB) [WAF83574.1]
CBM50
  NRL37_00100 [WAF85890.1]
  NRL37_25345 [WAF85367.1]
  NRL37_21495 [WAF88644.1]
CBMnc
  NRL37_13270 [WAF88366.1]
  NRL37_13255 [WAF88363.1]